Translation factors in Virgibacillus halodenitrificans Bac324

Genome GCF_003667805.1 (Bacilli); 12 of 21 orthologous groups present.

- TufA, Translation elongation factor EF-Tu, a GTPase (COG0050): D9778_RS15095 (WP_019375536.1, 396 aa)
- Pth, Peptidyl-tRNA hydrolase (COG0193; EC 3.1.1.29): D9778_RS15455 (WP_019376367.1, 186 aa)
  an N-acyl-L-alpha-aminoacyl-tRNA + H2O = an N-acyl-L-amino acid + a tRNA + H(+)
- PrfA, Protein chain release factor RF1 (COG0216): D9778_RS17850 (WP_019378223.1, 356 aa)
- Efp, Translation elongation factor P (EF-P)/translation initiation factor 5A (eIF-5A) (COG0231): D9778_RS06035 (WP_019377921.1, 185 aa)
- Tsf, Translation elongation factor EF-Ts (COG0264): D9778_RS04575 (WP_019375727.1, 294 aa)
- InfC, Translation initiation factor IF-3 (COG0290): D9778_RS07240 (WP_019376736.1, 167 aa)
- InfA, Translation initiation factor IF-1 (COG0361): D9778_RS14970 (WP_010095735.1, 72 aa)
- FusA, Translation elongation factor EF-G, a GTPase (COG0480): D9778_RS15100 (WP_019375537.1, 692 aa)
- InfB, Translation initiation factor IF-2, a GTPase (COG0532): D9778_RS04635 (WP_060680147.1, 706 aa)
- PrfB, Protein chain release factor PrfB (COG1186): D9778_RS01870 (WP_100217636.1, 367 aa)
- eRF1, Peptide chain release factor 1 (eRF1) (COG1503): D9778_RS02610 (WP_071649266.1, 268 aa)
- PrfC, Peptide chain release factor RF-3 (COG4108): D9778_RS08020 (WP_060679079.1, 526 aa)
Not found in this genome: SUI1 (COG0023), SUI2 (COG1093), GCD2 (COG1184), GCD7 (COG1601), TIF6 (COG1976), EFB1 (COG2092), SelB (COG3276), TEF1 (COG5256), GCD11 (COG5257)
